Nucleotide salvage pathway in Streptococcus macedonicus ACA DC 198
Subsystem of AGORA2 Streptococcus macedonicus ACA DC 198, a genome-scale metabolic model of Streptococcus macedonicus ACA DC 198, version 2.01. It holds 4 reactions and 4 genes.

1. Adenine Phosphoribosyltransferase (ADPT), EC 2.4.2.7, 2.4.2.8
   Adenine + 5-Phospho-alpha-D-ribose 1-diphosphate -> AMP + Diphosphate  (cytosol)
   Genes: SMA_RS03900

2. Guanine Phosphoribosyltransferase (GUAPRT), EC 2.4.2.22, 2.4.2.7, 2.4.2.8
   Guanine + 5-Phospho-alpha-D-ribose 1-diphosphate -> GMP + Diphosphate  (cytosol)
   Genes: SMA_RS00065

3. Hypoxanthine Phosphoribosyltransferase (Hypoxanthine) (HXPRT), EC 2.4.2.8
   Hypoxanthine + 5-Phospho-alpha-D-ribose 1-diphosphate -> IMP + Diphosphate  (cytosol)
   Genes: SMA_RS00065

4. uracil phosphoribosyltransferase (UPPRT), EC 2.4.2.9
   5-Phospho-alpha-D-ribose 1-diphosphate + uracil -> Diphosphate + UMP  (cytosol)
   Genes: SMA_RS06230 and (SMA_RS06230 or SMA_RS08125)

Genes: SMA_RS03900, SMA_RS00065, SMA_RS06230, SMA_RS08125